Regulon: Kalax.0928s0006 targets
Species: Kalanchoe marnieriana
Database: PlantRegMap
Method: promoter scan with the factor's binding motif, no further support

Genes with the motif in their promoter (899):
Kalax.0267s0006 Kalax.0016s0002 Kalax.0416s0018 Kalax.0701s0011 Kalax.0277s0055 Kalax.0027s0132 Kalax.1162s0005 Kalax.0037s0151 Kalax.0136s0013 Kalax.0006s0098 Kalax.0198s0014 Kalax.1288s0002 Kalax.1026s0007 Kalax.0238s0048 Kalax.0034s0081 Kalax.0501s0014 Kalax.0735s0024 Kalax.0551s0006 Kalax.0039s0136 Kalax.0466s0009 Kalax.0276s0014 Kalax.0666s0004 Kalax.0224s0018 Kalax.0399s0023 Kalax.0434s0027
Kalax.0038s0073 Kalax.0172s0057 Kalax.0305s0014 Kalax.0152s0070 Kalax.0218s0043 Kalax.0876s0001 Kalax.0046s0027 Kalax.0062s0031 Kalax.1114s0005 Kalax.0101s0007 Kalax.1300s0005 Kalax.1276s0005 Kalax.1142s0009 Kalax.0007s0088 Kalax.0033s0143 Kalax.0072s0083 Kalax.0338s0012 Kalax.0157s0013 Kalax.0484s0031 Kalax.0087s0019 Kalax.0003s0215 Kalax.0138s0064 Kalax.1692s0004 Kalax.0563s0025 Kalax.0119s0058
Kalax.0837s0006 Kalax.1130s0002 Kalax.0943s0002 Kalax.0026s0139 Kalax.0079s0035 Kalax.0609s0004 Kalax.0112s0040 Kalax.0351s0012 Kalax.0049s0115 Kalax.1148s0004 Kalax.0124s0043 Kalax.0284s0012 Kalax.0609s0013 Kalax.0639s0012 Kalax.0131s0042 Kalax.0124s0005 Kalax.0045s0042 Kalax.0448s0021 Kalax.0225s0021 Kalax.0938s0006 Kalax.1143s0006 Kalax.0308s0016 Kalax.0482s0029 Kalax.0463s0024 Kalax.1072s0006
Kalax.0667s0009 Kalax.0076s0032 Kalax.0077s0008 Kalax.0017s0163 Kalax.0083s0057 Kalax.0930s0005 Kalax.0152s0060 Kalax.0530s0007 Kalax.0390s0002 Kalax.0158s0061 Kalax.0029s0133 Kalax.0199s0039 Kalax.0174s0039 Kalax.0334s0048 Kalax.0163s0019 Kalax.0202s0019 Kalax.0833s0016 Kalax.0259s0006 Kalax.0032s0084 Kalax.0068s0081 Kalax.0010s0096 Kalax.0134s0049 Kalax.0082s0059 Kalax.0005s0304 Kalax.0818s0012
Kalax.0348s0019 Kalax.0038s0036 Kalax.0136s0053 Kalax.1502s0003 Kalax.0133s0026 Kalax.0793s0006 Kalax.0104s0032 Kalax.1279s0001 Kalax.0050s0003 Kalax.0360s0042 Kalax.0085s0018 Kalax.0378s0019 Kalax.0196s0088 Kalax.1075s0003 Kalax.1081s0020 Kalax.0057s0030 Kalax.0431s0010 Kalax.0203s0023 Kalax.0834s0008 Kalax.0036s0099 Kalax.0335s0029 Kalax.0108s0052 Kalax.0203s0019 Kalax.0854s0016 Kalax.1592s0002
Kalax.0411s0023 Kalax.1532s0001 Kalax.0050s0060 Kalax.0015s0102 Kalax.0779s0009 Kalax.0026s0159 Kalax.0012s0121 Kalax.0775s0001 Kalax.0805s0009 Kalax.0288s0003 Kalax.0097s0061 Kalax.0366s0035 Kalax.0942s0011 Kalax.0136s0042 Kalax.0073s0089 Kalax.0487s0017 Kalax.0531s0002 Kalax.0025s0143 Kalax.0478s0015 Kalax.0675s0022 Kalax.0137s0012 Kalax.0776s0003 Kalax.0078s0055 Kalax.0068s0063 Kalax.0243s0009
Kalax.1001s0010 Kalax.0044s0117 Kalax.0687s0004 Kalax.1077s0007 Kalax.0759s0013 Kalax.0249s0045 Kalax.0752s0003 Kalax.0072s0097 Kalax.0158s0012 Kalax.1118s0008 Kalax.0015s0188 Kalax.0233s0037 Kalax.1339s0003 Kalax.0156s0055 Kalax.0102s0036 Kalax.0706s0007 Kalax.0565s0029 Kalax.0026s0027 Kalax.0151s0048 Kalax.0320s0033 Kalax.0643s0030 Kalax.0236s0034 Kalax.0351s0009 Kalax.0313s0030 Kalax.0541s0001
Kalax.0594s0001 Kalax.0833s0012 Kalax.0485s0009 Kalax.0068s0065 Kalax.0003s0016 Kalax.0336s0037 Kalax.0160s0035 Kalax.0186s0012 Kalax.0165s0021 Kalax.0781s0019 Kalax.0586s0015 Kalax.0055s0097 Kalax.0887s0014 Kalax.0581s0009 Kalax.0256s0023 Kalax.0085s0049 Kalax.0107s0038 Kalax.0156s0025 Kalax.0544s0014 Kalax.0218s0025 Kalax.0363s0008 Kalax.0444s0005 Kalax.0041s0111 Kalax.0949s0011 Kalax.1942s0001
Kalax.0391s0006 Kalax.0871s0007 Kalax.0463s0028 Kalax.0476s0037 Kalax.0340s0012 Kalax.0352s0045 Kalax.0445s0023 Kalax.0341s0003 Kalax.0135s0063 Kalax.0469s0012 Kalax.0018s0130 Kalax.0017s0056 Kalax.0372s0005 Kalax.0485s0001 Kalax.0393s0041 Kalax.0006s0272 Kalax.0032s0079 Kalax.0248s0017 Kalax.1041s0003 Kalax.0145s0014 Kalax.0052s0011 Kalax.0661s0028 Kalax.0007s0208 Kalax.0146s0016 Kalax.0050s0027
Kalax.0001s0077 Kalax.0009s0275 Kalax.0047s0102 Kalax.0543s0009 Kalax.1127s0006 Kalax.0598s0001 Kalax.0039s0107 Kalax.0058s0104 Kalax.0129s0064 Kalax.0016s0089 Kalax.0399s0011 Kalax.0176s0027 Kalax.0232s0051 Kalax.0250s0005 Kalax.0632s0012 Kalax.0043s0008 Kalax.0154s0049 Kalax.0208s0009 Kalax.0018s0178 Kalax.0478s0028 Kalax.1033s0003 Kalax.0369s0014 Kalax.0114s0090 Kalax.0022s0116 Kalax.0341s0026
Kalax.0037s0028 Kalax.1379s0003 Kalax.0889s0017 Kalax.0081s0099 Kalax.0060s0047 Kalax.0025s0107 Kalax.0657s0006 Kalax.0740s0002 Kalax.0930s0001 Kalax.0607s0004 Kalax.0211s0008 Kalax.0218s0003 Kalax.0057s0139 Kalax.1089s0006 Kalax.1927s0001 Kalax.0201s0017 Kalax.0137s0072 Kalax.0354s0017 Kalax.0273s0023 Kalax.0069s0081 Kalax.0878s0003 Kalax.0855s0004 Kalax.0407s0040 Kalax.0198s0033 Kalax.0031s0117
Kalax.1220s0004 Kalax.0519s0009 Kalax.0146s0044 Kalax.0078s0029 Kalax.0288s0031 Kalax.0122s0016 Kalax.0101s0038 Kalax.0227s0013 Kalax.1137s0004 Kalax.1139s0004 Kalax.0016s0073 Kalax.0026s0185 Kalax.0008s0221 Kalax.0109s0018 Kalax.0419s0019 Kalax.0092s0097 Kalax.0197s0015 Kalax.0079s0007 Kalax.0366s0023 Kalax.0250s0042 Kalax.0080s0052 Kalax.0217s0052 Kalax.0220s0048 Kalax.0072s0074 Kalax.0004s0071
Kalax.1277s0004 Kalax.0375s0003 Kalax.0467s0004 Kalax.0063s0063 Kalax.0015s0100 Kalax.0625s0011 Kalax.1442s0002 Kalax.0446s0032 Kalax.0042s0056 Kalax.0072s0081 Kalax.0008s0061 Kalax.0231s0003 Kalax.1393s0003 Kalax.0419s0027 Kalax.0021s0115 Kalax.0164s0095 Kalax.0285s0043 Kalax.0017s0181 Kalax.1932s0002 Kalax.0009s0074 Kalax.0032s0078 Kalax.0041s0063 Kalax.0747s0011 Kalax.0016s0202 Kalax.0171s0014
Kalax.0810s0007 Kalax.0878s0014 Kalax.0238s0065 Kalax.0128s0053 Kalax.0015s0203 Kalax.0297s0047 Kalax.0699s0009 Kalax.0045s0010 Kalax.0005s0249 Kalax.0103s0066 Kalax.0105s0043 Kalax.0002s0283 Kalax.0492s0014 Kalax.0057s0159 Kalax.0053s0130 Kalax.0788s0014 Kalax.0347s0038 Kalax.0442s0036 Kalax.0969s0005 Kalax.0028s0088 Kalax.0051s0008 Kalax.0526s0025 Kalax.0182s0018 Kalax.0011s0152 Kalax.0238s0052
Kalax.0568s0001 Kalax.0586s0028 Kalax.0460s0021 Kalax.0333s0035 Kalax.0958s0004 Kalax.0066s0034 Kalax.0234s0035 Kalax.0567s0006 Kalax.0847s0022 Kalax.0166s0039 Kalax.0455s0002 Kalax.0037s0083 Kalax.0425s0003 Kalax.0782s0004 Kalax.0565s0028 Kalax.0067s0005 Kalax.1607s0005 Kalax.0019s0163 Kalax.0137s0058 Kalax.1130s0001 Kalax.0043s0134 Kalax.0096s0025 Kalax.1358s0003 Kalax.0103s0079 Kalax.1392s0005
Kalax.0654s0006 Kalax.0875s0008 Kalax.1740s0001 Kalax.0492s0032 Kalax.0072s0044 Kalax.0790s0006 Kalax.0037s0011 Kalax.0512s0009 Kalax.0020s0074 Kalax.0116s0035 Kalax.0024s0061 Kalax.0604s0017 Kalax.0510s0031 Kalax.0744s0009 Kalax.0435s0023 Kalax.0573s0023 Kalax.0018s0080 Kalax.0479s0027 Kalax.0001s0130 Kalax.0143s0005 Kalax.0594s0022 Kalax.0422s0028 Kalax.0166s0035 Kalax.0556s0002 Kalax.0119s0008
Kalax.0061s0001 Kalax.0004s0080 Kalax.1514s0002 Kalax.1338s0003 Kalax.1388s0001 Kalax.0124s0069 Kalax.0021s0105 Kalax.0307s0008 Kalax.1037s0003 Kalax.0072s0010 Kalax.0640s0013 Kalax.0559s0007 Kalax.0016s0084 Kalax.1101s0001 Kalax.0205s0041 Kalax.0128s0077 Kalax.0007s0119 Kalax.0305s0012 Kalax.0200s0006 Kalax.0461s0012 Kalax.0018s0100 Kalax.0340s0031 Kalax.0375s0005 Kalax.0144s0012 Kalax.0500s0014
Kalax.0131s0076 Kalax.0052s0002 Kalax.0141s0075 Kalax.0218s0021 Kalax.0128s0042 Kalax.0223s0015 Kalax.0602s0010 Kalax.0575s0016 Kalax.0670s0008 Kalax.0209s0011 Kalax.0237s0013 Kalax.0077s0058 Kalax.0391s0028 Kalax.0100s0014 Kalax.0227s0047 Kalax.0793s0001 Kalax.0111s0022 Kalax.0035s0086 Kalax.0072s0016 Kalax.1117s0008 Kalax.0474s0013 Kalax.0068s0036 Kalax.0062s0094 Kalax.0443s0019 Kalax.0751s0018
Kalax.0142s0056 Kalax.0077s0057 Kalax.0648s0007 Kalax.0248s0052 Kalax.0162s0083 Kalax.0007s0095 Kalax.0171s0035 Kalax.0119s0071 Kalax.0691s0016 Kalax.0269s0016 Kalax.0383s0028 Kalax.0011s0100 Kalax.0011s0178 Kalax.0703s0011 Kalax.1451s0002 Kalax.0054s0115 Kalax.0292s0042 Kalax.0351s0055 Kalax.0366s0006 Kalax.0825s0001 Kalax.0557s0023 Kalax.0091s0079 Kalax.0015s0117 Kalax.0048s0093 Kalax.0405s0019
Kalax.0885s0010 Kalax.0176s0028 Kalax.0368s0033 Kalax.0008s0021 Kalax.0026s0053 Kalax.0022s0204 Kalax.1629s0002 Kalax.0028s0077 Kalax.0226s0044 Kalax.0290s0012 Kalax.0247s0040 Kalax.0147s0072 Kalax.0541s0010 Kalax.0063s0099 Kalax.0278s0015 Kalax.1376s0006 Kalax.0635s0012 Kalax.0351s0048 Kalax.0749s0007 Kalax.0256s0009 Kalax.0237s0037 Kalax.0039s0070 Kalax.3153s0001 Kalax.0636s0014 Kalax.0277s0036
Kalax.0024s0081 Kalax.0099s0036 Kalax.0734s0011 Kalax.0005s0172 Kalax.1236s0009 Kalax.0067s0047 Kalax.1812s0001 Kalax.0245s0014 Kalax.0047s0032 Kalax.0056s0051 Kalax.0069s0013 Kalax.1412s0003 Kalax.0213s0013 Kalax.0161s0048 Kalax.0237s0036 Kalax.0002s0232 Kalax.1009s0008 Kalax.0419s0031 Kalax.0034s0089 Kalax.0097s0077 Kalax.0092s0033 Kalax.0523s0011 Kalax.0224s0050 Kalax.0484s0027 Kalax.0056s0072
Kalax.0030s0027 Kalax.0109s0019 Kalax.1124s0002 Kalax.0520s0016 Kalax.0002s0331 Kalax.0450s0033 Kalax.1177s0003 Kalax.0060s0008 Kalax.0206s0007 Kalax.0333s0065 Kalax.0119s0037 Kalax.0043s0023 Kalax.0944s0005 Kalax.0123s0041 Kalax.0045s0004 Kalax.0052s0089 Kalax.0182s0031 Kalax.1311s0004 Kalax.1540s0002 Kalax.1117s0007 Kalax.0646s0026 Kalax.0039s0144 Kalax.0040s0045 Kalax.0053s0077 Kalax.0104s0038
Kalax.0040s0082 Kalax.0587s0012 Kalax.0234s0036 Kalax.0140s0043 Kalax.0158s0052 Kalax.0410s0041 Kalax.0245s0002 Kalax.0548s0008 Kalax.1068s0004 Kalax.0155s0036 Kalax.0987s0005 Kalax.0456s0002 Kalax.0760s0001 Kalax.0001s0131 Kalax.0999s0009 Kalax.0002s0132 Kalax.0151s0008 Kalax.0383s0002 Kalax.0019s0131 Kalax.0262s0013 Kalax.0003s0153 Kalax.0081s0054 Kalax.0266s0003 Kalax.0064s0069 Kalax.0017s0192
Kalax.0202s0009 Kalax.0339s0022 Kalax.0063s0120 Kalax.0014s0132 Kalax.0191s0025 Kalax.0217s0018 Kalax.0052s0043 Kalax.0544s0007 Kalax.0396s0043 Kalax.0443s0007 Kalax.0008s0183 Kalax.0167s0072 Kalax.0073s0090 Kalax.0756s0016 Kalax.0393s0040 Kalax.0733s0003 Kalax.0064s0049 Kalax.0039s0002 Kalax.0423s0031 Kalax.0512s0007 Kalax.0073s0015 Kalax.0032s0016 Kalax.0622s0016 Kalax.0162s0077 Kalax.0009s0238
Kalax.0237s0020 Kalax.0210s0012 Kalax.0367s0002 Kalax.0029s0068 Kalax.0098s0028 Kalax.0313s0040 Kalax.0311s0050 Kalax.0176s0046 Kalax.0565s0016 Kalax.0728s0013 Kalax.0875s0007 Kalax.0379s0029 Kalax.0120s0051 Kalax.0153s0016 Kalax.0087s0043 Kalax.0265s0006 Kalax.0037s0121 Kalax.0034s0006 Kalax.0217s0003 Kalax.0094s0010 Kalax.0019s0011 Kalax.0026s0121 Kalax.0019s0141 Kalax.0239s0051 Kalax.0319s0008
Kalax.0072s0068 Kalax.0230s0032 Kalax.0480s0015 Kalax.0404s0007 Kalax.0266s0011 Kalax.1165s0007 Kalax.0238s0064 Kalax.0638s0011 Kalax.0439s0007 Kalax.0263s0045 Kalax.0581s0008 Kalax.0035s0106 Kalax.0493s0035 Kalax.0091s0062 Kalax.0434s0035 Kalax.0471s0020 Kalax.0645s0016 Kalax.0086s0089 Kalax.0097s0050 Kalax.0389s0007 Kalax.0129s0031 Kalax.0493s0027 Kalax.1156s0005 Kalax.0793s0005 Kalax.1193s0002
Kalax.0076s0006 Kalax.0016s0133 Kalax.0210s0033 Kalax.1924s0002 Kalax.1046s0008 Kalax.0275s0040 Kalax.0006s0105 Kalax.1155s0008 Kalax.0007s0083 Kalax.0616s0017 Kalax.0224s0046 Kalax.0097s0091 Kalax.1534s0002 Kalax.0014s0117 Kalax.0005s0265 Kalax.0122s0002 Kalax.0642s0011 Kalax.0455s0016 Kalax.0929s0003 Kalax.0274s0027 Kalax.0404s0005 Kalax.0026s0108 Kalax.1202s0010 Kalax.0364s0006 Kalax.0066s0092
Kalax.0265s0032 Kalax.0362s0042 Kalax.0235s0011 Kalax.0064s0109 Kalax.0052s0008 Kalax.0392s0009 Kalax.0097s0046 Kalax.0295s0026 Kalax.0157s0009 Kalax.0038s0161 Kalax.0228s0017 Kalax.0700s0012 Kalax.0534s0001 Kalax.0507s0004 Kalax.0400s0032 Kalax.1226s0002 Kalax.0279s0062 Kalax.0010s0226 Kalax.0073s0003 Kalax.0008s0167 Kalax.0254s0022 Kalax.1191s0012 Kalax.0312s0032 Kalax.0016s0053 Kalax.0126s0081
Kalax.0075s0042 Kalax.0179s0063 Kalax.0005s0071 Kalax.1097s0003 Kalax.0016s0243 Kalax.0018s0064 Kalax.0063s0058 Kalax.0090s0046 Kalax.0552s0022 Kalax.0267s0067 Kalax.0033s0097 Kalax.0034s0040 Kalax.0115s0001 Kalax.0012s0217 Kalax.0082s0033 Kalax.0045s0097 Kalax.0410s0022 Kalax.0451s0040 Kalax.0673s0001 Kalax.0362s0032 Kalax.0026s0071 Kalax.0729s0009 Kalax.0256s0044 Kalax.0024s0030 Kalax.0003s0242
Kalax.0400s0018 Kalax.0429s0023 Kalax.1062s0009 Kalax.1052s0010 Kalax.0554s0001 Kalax.0075s0031 Kalax.0731s0012 Kalax.0638s0012 Kalax.0004s0271 Kalax.0165s0061 Kalax.0450s0028 Kalax.0187s0004 Kalax.0015s0039 Kalax.0243s0011 Kalax.2391s0001 Kalax.0248s0019 Kalax.0041s0083 Kalax.0126s0032 Kalax.0055s0075 Kalax.0264s0019 Kalax.0015s0108 Kalax.0013s0270 Kalax.0045s0076 Kalax.1112s0007 Kalax.0403s0015
Kalax.0105s0064 Kalax.0010s0143 Kalax.0420s0040 Kalax.0119s0009 Kalax.0070s0072 Kalax.0239s0053 Kalax.0033s0142 Kalax.0069s0035 Kalax.0011s0215 Kalax.0464s0041 Kalax.1233s0002 Kalax.0271s0005 Kalax.0046s0035 Kalax.0843s0010 Kalax.0358s0033 Kalax.0904s0003 Kalax.0807s0001 Kalax.0696s0002 Kalax.0209s0040 Kalax.0809s0013 Kalax.1066s0005 Kalax.0941s0007 Kalax.0009s0183 Kalax.0629s0026 Kalax.0170s0051
Kalax.0998s0015 Kalax.0052s0133 Kalax.0008s0022 Kalax.0460s0010 Kalax.0484s0019 Kalax.0610s0027 Kalax.1326s0005 Kalax.0018s0065 Kalax.0137s0071 Kalax.0095s0018 Kalax.0666s0002 Kalax.0237s0008 Kalax.0203s0039 Kalax.0005s0007 Kalax.0039s0183 Kalax.0069s0072 Kalax.0643s0018 Kalax.0764s0008 Kalax.0009s0224 Kalax.0065s0077 Kalax.0112s0050 Kalax.0287s0019 Kalax.0043s0047 Kalax.0029s0163 Kalax.0387s0045
Kalax.1157s0001 Kalax.0483s0007 Kalax.0155s0034 Kalax.0010s0279 Kalax.0808s0005 Kalax.0706s0008 Kalax.0053s0063 Kalax.0322s0017 Kalax.0043s0018 Kalax.0095s0041 Kalax.0200s0027 Kalax.0021s0129 Kalax.0236s0006 Kalax.0077s0065 Kalax.0695s0008 Kalax.0001s0108 Kalax.1735s0002 Kalax.0419s0020 Kalax.0068s0044 Kalax.1800s0002 Kalax.0046s0064 Kalax.0261s0026 Kalax.0958s0009 Kalax.0467s0015 Kalax.0204s0017
Kalax.0095s0073 Kalax.0188s0007 Kalax.0139s0044 Kalax.0099s0041 Kalax.0149s0065 Kalax.0509s0005 Kalax.0252s0027 Kalax.0071s0068 Kalax.0066s0037 Kalax.0632s0005 Kalax.1526s0002 Kalax.0189s0024 Kalax.0006s0116 Kalax.0208s0039 Kalax.0182s0086 Kalax.0407s0016 Kalax.0087s0037 Kalax.0316s0030 Kalax.0020s0207 Kalax.0422s0013 Kalax.0011s0122 Kalax.0182s0091 Kalax.0195s0038 Kalax.0513s0024 Kalax.0128s0019
Kalax.0063s0101 Kalax.0045s0040 Kalax.0433s0016 Kalax.0060s0097 Kalax.0069s0024 Kalax.0114s0008 Kalax.0393s0011 Kalax.0228s0032 Kalax.0524s0018 Kalax.0428s0024 Kalax.0341s0057 Kalax.0847s0015 Kalax.0126s0040 Kalax.0598s0003 Kalax.0274s0002 Kalax.0415s0009 Kalax.0743s0002 Kalax.1090s0008 Kalax.0265s0020 Kalax.0069s0105 Kalax.0004s0161 Kalax.0269s0003 Kalax.0372s0028 Kalax.0069s0062 Kalax.0484s0014
Kalax.0111s0023 Kalax.0105s0069 Kalax.2311s0001 Kalax.0433s0019 Kalax.0039s0141 Kalax.0069s0104 Kalax.1030s0013 Kalax.1083s0004 Kalax.0023s0021 Kalax.0130s0046 Kalax.0198s0035 Kalax.0432s0016 Kalax.0183s0055 Kalax.0698s0009 Kalax.0308s0032 Kalax.0062s0078 Kalax.0881s0008 Kalax.0067s0061 Kalax.0080s0066 Kalax.1105s0008 Kalax.1083s0003 Kalax.1051s0005 Kalax.0001s0021 Kalax.1084s0006
